Organism: Aeromicrobium phoceense. Proteins placed by automatic annotation (unreviewed entries).

Sub-pathway: pyridoxal 5'-phosphate from pyridoxine 5'-phosphate
Step 1 of 1: pyridoxal 5'-phosphate synthase (EC 1.4.3.5). Genes: pdxH (H1W00_01130, A0A838XB63)
  pyridoxine 5'-phosphate + O2 = pyridoxal 5'-phosphate + H2O2 [RHEA:15149]
  pyridoxamine 5'-phosphate + O2 + H2O = pyridoxal 5'-phosphate + H2O2 + NH4(+) [RHEA:15817]

Pathway: pyridoxal 5'-phosphate salvage (cofactor metabolism) in Aeromicrobium phoceense.
